One subsystem of 2652276.4 (emmamglass/ProbioticsAndWomensHealth), a genome-scale metabolic model of Holdemanella porci: 5 reactions and 5 genes.
The model file names no subsystems; reactions are grouped by the subsystem or pathway that their identifiers have in BiGG, VMH, KEGG or MetaCyc, so a group may be only a fragment of its pathway.
Identifiers like fro:AALO17_08400 are KEGG genes, often of other species, which seem to stand in for this genome's matching genes.

1. Fumarate Hydratase, EC 4.2.1.2
   L-Malate <=> H2O + Fumarate  (cytosol)
   Genes: fro:AALO17_08400

2. Citrate Synthase, EC 2.3.3.1, 2.3.3.16, 2.3.3.3
   H2O + Acetyl-CoA + Oxaloacetate => Citrate + CoA + H+  (cytosol)
   Genes: euc:EC1_10630 or fro:AALO17_17010

3. Aconitate Hydratase, EC 4.2.1.3, 4.2.1.4
   Citrate <=> H2O + cis-Aconitate  (cytosol)
   Genes: euc:EC1_10620

4. Aconitate Hydratase, Cytoplasmic, Putative / Citrate Hydro-Lyase/Aconitase, Putative, EC 4.2.1.3
   cis-Aconitate + H2O <=> Isocitrate  (cytosol)
   Genes: euc:EC1_10620

5. Isocitrate dehydrogenase (NAD+), EC 1.1.1.286, 1.1.1.41
   Isocitrate + NAD => NADH + CO2 + 2-Oxoglutarate  (cytosol)
   Genes: mhg:MHY_29150

Subsystem: Citrate cycle (TCA cycle)